Organism: Homo sapiens
Evidence: text mining, prediction, high-throughput screens or automatic expansion of pathway diagrams; not curated as such by hand

Text-mined or predicted regulation:
- GATA1 (Erythroid transcription factor) induces transcription of [this gene product] [TFactS, DoRothEA confidence D; PMID 11322887]
- NR1I3 (Nuclear receptor subfamily 1 group I member 3) induces transcription of [this gene product] [GEREDB; PMID 17888866]
- PPARD (Peroxisome proliferator-activated receptor delta) induces transcription of [this gene product] [GEREDB; PMID 16618765]
- YY1 (Transcriptional repressor protein YY1) represses transcription of [this gene product] [TFactS, DoRothEA confidence D; PMID 11322887]
- Transcription factors without a cited paper, each regulates transcription of [this gene product]: CEBPA, CTCF [PAZAR, DoRothEA confidence D]; HNF4A [ARACNe-GTEx, HOCOMOCO, JASPAR, PAZAR, DoRothEA confidence B]; STAT3 [ENCODE-proximal]

Target: CTSE
Identifier: P14091
Protein name: Cathepsin E